UDP-alpha-D-glucuronate biosynthesis in Phytophthora nicotianae P1569

Class: Nucleotide-sugar biosynthesis. Proteins placed by automatic annotation (unreviewed entries).

Sub-pathway: UDP-alpha-D-glucuronate from UDP-alpha-D-glucose
Step 1 of 1: UDP-glucose 6-dehydrogenase (EC 1.1.1.22). Genes: F443_00223 (V9G2Q6)
  UDP-alpha-D-glucose + 2 NAD(+) + H2O = UDP-alpha-D-glucuronate + 2 NADH + 3 H(+) [RHEA:23596]
